Histidine biosynthesis in Methanosphaerula palustris E1-9c

Genome GCF_000021965.1 (Euryarchaeota); 10 of 11 orthologous groups present.

- PrsA, Phosphoribosylpyrophosphate synthetase (COG0462; EC 2.7.6.1): MPAL_RS13460 (WP_012619278.1, 281 aa)
- HisG, ATP phosphoribosyltransferase (COG0040; EC 2.4.2.17): MPAL_RS08685 (WP_048145287.1, 303 aa)
- HisI2, Phosphoribosyl-ATP pyrophosphohydrolase (COG0140; EC 3.6.1.31): MPAL_RS02220 (WP_012617131.1, 99 aa)
- HisI1, Phosphoribosyl-AMP cyclohydrolase (COG0139; EC 3.5.4.19): MPAL_RS03470 (WP_012617374.1, 121 aa)
- HisA, Phosphoribosylformimino-5-aminoimidazole carboxamide ribonucleotide (ProFAR) isomerase (COG0106; EC 5.3.1.16): MPAL_RS08690 (WP_012618372.1, 236 aa)
- HisF, Imidazole glycerol-phosphate, synthase subunit (COG0107; EC 4.3.2.10): MPAL_RS02870 (WP_012617259.1, 268 aa)
- HisH, Imidazole glycerol-phosphate synthase, glutamine amidotransferase subunit (COG0118; EC 4.3.2.10): MPAL_RS10425 (WP_048145339.1, 201 aa)
- HisB2, Imidazole glycerol-phosphate dehydratase (COG0131; EC 4.2.1.19): MPAL_RS08695 (WP_012618373.1, 195 aa)
- HIS2, Histidinol phosphatase, PHP family (COG1387; EC 3.1.3.15): MPAL_RS00580 (WP_012616824.1, 562 aa), MPAL_RS01720 (WP_012617034.1, 218 aa), MPAL_RS04250 (WP_012617518.1, 203 aa)
- HisD, Histidinol dehydrogenase (COG0141; EC 1.1.1.23): MPAL_RS11025 (WP_012618821.1, 416 aa)
Not found in this genome: HisB1/GmhB (COG0241)
